One subsystem of Corynebacterium-Pseudopelargi (paromita98/RECONSTRUCTION-OF-GENOME-SCALE-METABOLIC-MODEL), a genome-scale metabolic model of Corynebacterium pseudopelargi: 3 reactions.

reaction | equation | compartment | EC | gene rule | PMID
ATP:D-glucose 6-phosphotransferase | D-Glucose + ATP -> H+ + ADP + D-glucose-6-phosphate | cytosol | 2.7.1.1, 2.7.1.2 | - | -
ATP:beta-D-glucose 6-phosphotransferase | ATP + beta-D-Glucose -> H+ + ADP + beta-D-Glucose 6-phosphate | cytosol | 2.7.1.1, 2.7.1.2 | - | -
ATP:alpha-D-glucose 6-phosphotransferase | ATP + ALPHA-D-GLUCOSE -> H+ + ADP + 6-O-phosphonato-alpha-D-glucopyranose | cytosol | 2.7.1.1, 2.7.1.2 | - | -

Subsystem: trehalose degradation IV